One subsystem of EMBL GEMs Tropicimonas isoalkanivorans DSM 19548, a genome-scale metabolic model of Tropicimonas isoalkanivorans DSM 19548: 25 reactions and 41 genes.
The model file names no subsystems; reactions are grouped by the subsystem or pathway that their identifiers have in BiGG, VMH, KEGG or MetaCyc, so a group may be only a fragment of its pathway.

1. Enolase, EC 4.2.1.11
   D-Glycerate 2-phosphate ⇌ H2O + Phosphoenolpyruvate  (cytosol)
   Genes: WP_093361282.1

2. Pyruvate kinase, EC 2.7.1.40
   ADP + H+ + Phosphoenolpyruvate → ATP + Pyruvate  (cytosol)
   Genes: WP_093359255.1 or WP_093362276.1

3. Pyruvate dehydrogenase, EC 2.3.1.12
   CoA + NAD+ + Pyruvate → Acetyl-CoA + CO2 + NADH  (cytosol)
   Genes: WP_093361224.1 and WP_093361225.1 and WP_093362987.1

4. Pyruvate-ferredoxin oxidoreductase, EC 1.2.7.1, 1.2.7.11
   CoA + Pyruvate + 2 Oxidized ferredoxin → Acetyl-CoA + CO2 + H+ + 2 Reduced ferredoxin  (cytosol)
   Genes: WP_093360945.1

5. Phosphoenolpyruvate synthase, EC 2.7.9.2
   ATP + H2O + Pyruvate → AMP + 2 H+ + Phosphoenolpyruvate + Phosphate  (cytosol)
   Genes: WP_093361012.1

6. Glucose 6 phosphate isomerase, EC 5.3.1.9
   Beta D glucose 6 phosphate ⇌ D-Fructose 6-phosphate  (cytosol)

7. Fructose 6-phosphate aldolase, EC 4.1.2
   D-Fructose 6-phosphate ⇌ Dihydroxyacetone + Glyceraldehyde 3-phosphate  (cytosol)
   Genes: WP_093361531.1

8. Fructose-bisphosphate aldolase, EC 4.1.2.13
   D-Fructose 1,6-bisphosphate ⇌ Dihydroxyacetone phosphate + Glyceraldehyde 3-phosphate  (cytosol)
   Genes: WP_093359227.1 or WP_093360175.1 or WP_093361157.1

9. Triose-phosphate isomerase, EC 5.3.1.1
   Dihydroxyacetone phosphate ⇌ Glyceraldehyde 3-phosphate  (cytosol)
   Genes: WP_093359226.1 or WP_093359698.1 or WP_093362214.1

10. Glyceraldehyde-3-phosphate dehydrogenase, EC 1.2.1.59
   Glyceraldehyde 3-phosphate + NAD+ + Phosphate ⇌ 3-Phospho-D-glyceroyl phosphate + H+ + NADH  (cytosol)
   Genes: WP_093360742.1

11. Glyceraldehyde-3-phosphate dehydrogenase (NAD(P)+) (phosphorylating), EC 1.2.1.59
   3-Phospho-D-glyceroyl phosphate + H+ + NADPH → Glyceraldehyde 3-phosphate + NADP+ + Phosphate  (cytosol)
   Genes: WP_093360742.1

12. Phosphoglycerate kinase, EC 2.7.2.3
   3-Phospho-D-glycerate + ATP ⇌ 3-Phospho-D-glyceroyl phosphate + ADP  (cytosol)
   Genes: WP_093359226.1

13. Phosphofructokinase, EC 2.7.1.11
   ATP + D-Fructose 6-phosphate → ADP + D-Fructose 1,6-bisphosphate + H+  (cytosol)
   Genes: WP_093359650.1

14. Fructose-bisphosphatase, EC 3.1.3.11
   D-Fructose 1,6-bisphosphate + H2O → D-Fructose 6-phosphate + Phosphate  (cytosol)
   Genes: WP_093360851.1 or WP_093361154.1 or WP_093362608.1

15. Glucose-6-phosphate isomerase, EC 5.3.1.9
   D-Glucose 6-phosphate ⇌ D-Fructose 6-phosphate  (cytosol)
   Genes: WP_093358854.1

16. Glycine-cleavage complex, EC 1.8.1.4
   NAD+ + Dihydrolipolprotein → H+ + NADH + Lipoylprotein  (cytosol)
   Genes: WP_093362987.1

17. Hexokinase (D-glucose:ATP), EC 2.7.1.2
   ATP + D-Glucose → ADP + D-Glucose 6-phosphate + H+  (cytosol)
   Genes: WP_093358577.1 or WP_093359916.1 or WP_093360968.1 or WP_093361205.1 or WP_093361518.1 or WP_093361822.1

18. PEPCK re, EC 4.1.1.32
   GTP + Oxaloacetate → CO2 + GDP + Phosphoenolpyruvate  (cytosol)
   Genes: WP_093362328.1 or WP_093362329.1

19. Phosphoglycerate mutase, EC 5.4.2.12
   D-Glycerate 2-phosphate ⇌ 3-Phospho-D-glycerate  (cytosol)
   Genes: WP_093359685.1 or WP_093360632.1 or WP_093361616.1 or WP_093362661.1

20. 1,4-alpha-glucan branching enzyme (glycogen -> bglycogen), EC 2.4.1.18
   Glycogen → Branching glycogen  (cytosol)
   Genes: WP_093362233.1

21. Glycogen phosphorylase, EC 2.4.1.1
   Branching glycogen + Phosphate → D-Glucose 1-phosphate  (cytosol)
   Genes: WP_093362234.1

22. Glucose-1-phosphate adenylyltransferase, EC 2.7.7.27
   ATP + D-Glucose 1-phosphate + H+ → ADPglucose + Diphosphate  (cytosol)
   Genes: WP_093361492.1 or WP_093362336.1

23. Glycogen synthase (ADPGlc), EC 2.4.1.21
   ADPglucose → ADP + Glycogen + H+  (cytosol)
   Genes: WP_093359145.1 or WP_093362232.1

24. Glycogen phosphorylase
   Glycogen + Phosphate → D-Glucose 1-phosphate  (cytosol)
   Genes: WP_093362234.1

25. Glycogen debranching enzyme (bglycogen -> glycogen), EC 2.4.1.18
   Branching glycogen → Glycogen  (cytosol)
   Genes: WP_093360941.1 or WP_093362231.1

Subsystem: Glycolysis / Gluconeogenesis